Pyridoxine 5'-phosphate biosynthesis in Crinalium epipsammum PCC 9333

Class: Cofactor biosynthesis. Proteins placed by automatic annotation (unreviewed entries).

Sub-pathway: pyridoxine 5'-phosphate from D-erythrose 4-phosphate
Step 4 of 5: 4-hydroxythreonine-4-phosphate dehydrogenase (EC 1.1.1.262). Genes: pdxA (Cri9333_2718, K9VZP3)
  4-(phosphooxy)-L-threonine + NAD(+) = 3-amino-2-oxopropyl phosphate + CO2 + NADH [RHEA:32275]
Step 5 of 5: pyridoxine 5'-phosphate synthase (EC 2.6.99.2). Genes: pdxJ (Cri9333_2059, K9VZK1)
  3-amino-2-oxopropyl phosphate + 1-deoxy-D-xylulose 5-phosphate = pyridoxine 5'-phosphate + phosphate + 2 H2O + H(+) [RHEA:15265]
